Aromatic Compound degradation in Halomonas salina B6
Subsystem of EMBL GEMs Halomonas salina B6, a genome-scale metabolic model of Halomonas salina B6. It holds 9 reactions and 3 genes.
The model file names no subsystems; reactions are grouped by the subsystem or pathway that their identifiers have in BiGG, VMH, KEGG or MetaCyc, so a group may be only a fragment of its pathway.

1. 3-hydroxypimeloyl-CoA dehydrogenase, EC 1.1.1.35
   NAD+ + 3-Hydroxypimelyl-CoA <-> H+ + NADH + 3-Oxopimeloyl-CoA  (cytosol)
   Genes: WP_040183377.1 or WP_040185810.1

2. Oxopimelylcoa:glutarylcoa acyltransferase, EC 2.3.1.16
   CoA + 3-Oxopimeloyl-CoA <-> Acetyl-CoA + 5 H+ + Glutaryl-CoA  (cytosol)
   Genes: WP_040186051.1

3. Benzoylsuccinyl-CoA thiolase
   CoA + 4 H+ + O-Succinylbenzoyl-CoA <-> Succinyl-CoA + Benzoyl-CoA  (cytosol)

4. BenzoylCoA reductase (Ech associated, periplasm) 6 protons
   6 H+ [periplasm] + Benzoyl-CoA [cytosol] + Ferredoxin (reduced form 4:2) [cytosol] <-> 4 H+ [cytosol] + Cyclohexa-1,5-dienecarbonyl-CoA [cytosol] + Ferredoxin (oxidized form 4:2) [cytosol]

5. Cyclohexa-1,5-dienecarbonyl-CoA hydro-lyase, EC 4.2.1.100
   H2O + Cyclohexa-1,5-dienecarbonyl-CoA <-> 6-Hydroxycyclohex-1-ene-1-carboxyl-CoA  (cytosol)

6. 6-hydroxycyclohex-1-ene-1-carbonyl CoA dehydrogenase, EC 1.1.1.368
   NAD+ + 6-Hydroxycyclohex-1-ene-1-carboxyl-CoA <-> 5 H+ + NADH + 6-oxocyclohex-1-ene-1-carboxyl-CoA  (cytosol)

7. Benzyl alcohol dehydrogenase, EC 1.1.1.90
   NAD+ + Benzyl alcohol <-> H+ + NADH + Benzaldehyde  (cytosol)

8. Benzaldehyde dehydrogenase, EC 1.2.1.29
   H2O + NAD+ + Benzaldehyde -> 2 H+ + NADH + Benzoate  (cytosol)

9. 6-oxo-cyclohex-1-ene-carbonyl-CoA hydrolase, EC 3.7.1.21
   3-Hydroxypimelyl-CoA -> 4 H+ + 2 H2O + 6-oxocyclohex-1-ene-1-carboxyl-CoA  (cytosol)

Genes: WP_040183377.1, WP_040185810.1, WP_040186051.1